Chorismate biosynthesis in Flavobacterium chungangense

Class: Metabolic intermediate biosynthesis. Proteins placed by automatic annotation (unreviewed entries).

Sub-pathway: chorismate from D-erythrose 4-phosphate and phosphoenolpyruvate
Step 3 of 7: 3-dehydroquinate dehydratase (EC 4.2.1.10). Genes: aroQ (FLACHUCJ7_02299, A0A6V6Z109)
  3-dehydroquinate = 3-dehydroshikimate + H2O [RHEA:21096]
Step 5 of 7: shikimate kinase (EC 2.7.1.71). Genes: aroK (FLACHUCJ7_03077, A0A6V6Z5Q8)
  shikimate + ATP = 3-phosphoshikimate + ADP + H(+) [RHEA:13121]
Step 6 of 7: 3-phosphoshikimate 1-carboxyvinyltransferase (EC 2.5.1.19). Genes: aroA (FLACHUCJ7_01909, A0A6V6YYJ8)
  3-phosphoshikimate + phosphoenolpyruvate = 5-O-(1-carboxyvinyl)-3-phosphoshikimate + phosphate [RHEA:21256]
Step 7 of 7: chorismate synthase (EC 4.2.3.5). Genes: aroC (FLACHUCJ7_03245, A0A6V6Z682)
  5-O-(1-carboxyvinyl)-3-phosphoshikimate = chorismate + phosphate [RHEA:21020]
